Riboflavin biosynthesis in Bombella intestini

Class: Cofactor biosynthesis. Proteins placed by automatic annotation (unreviewed entries).

Sub-pathway: 2-hydroxy-3-oxobutyl phosphate from D-ribulose 5-phosphate
Step 1 of 1: 3,4-dihydroxy-2-butanone-4-phosphate synthase (EC 4.1.99.12); GTP cyclohydrolase II (EC 3.5.4.25). Genes: ribA (AL01_07390, A0A1S8GPD9)
  D-ribulose 5-phosphate = (2S)-2-hydroxy-3-oxobutyl phosphate + formate + H(+) [RHEA:18457]
  GTP + 4 H2O = 2,5-diamino-6-hydroxy-4-(5-phosphoribosylamino)-pyrimidine + formate + 2 phosphate + 3 H(+) [RHEA:23704]

Sub-pathway: riboflavin from 2-hydroxy-3-oxobutyl phosphate and 5-amino-6-(D-ribitylamino)uracil
Step 1 of 2: 6,7-dimethyl-8-ribityllumazine synthase (EC 2.5.1.78). Genes: ribH (AL01_07385, A0A1S8GNV7)
  (2S)-2-hydroxy-3-oxobutyl phosphate + 5-amino-6-(D-ribitylamino)uracil = 6,7-dimethyl-8-(1-D-ribityl)lumazine + phosphate + 2 H2O + H(+) [RHEA:26152]

Not placed at a step:
Other members. Genes: AL01_07400 (A0A1S8GNU8)
